MapMan bin: Nutrient uptake > metal homeostasis > copper > regulation
Species: Panicum hallii
Database: MapMan bin assignment (PLAZA 5.0)
Identifier: 25.4.3.1
Parent bin: Nutrient uptake > metal homeostasis > copper
Child terms with annotated genes: Nutrient uptake > metal homeostasis > copper > regulation > copper homeostasis regulator (SPL7) (1); Nutrient uptake > metal homeostasis > copper > regulation > copper homeostasis co-regulator (KIN17) (1); Nutrient uptake > metal homeostasis > copper > regulation > bHLH-Ib-class iron/copper homeostasis regulator (2)

Nutrient uptake > metal homeostasis > copper > regulation > copper homeostasis regulator (SPL7) (1):
Pahal.3G283300

Nutrient uptake > metal homeostasis > copper > regulation > copper homeostasis co-regulator (KIN17) (1):
Pahal.1G033000

Nutrient uptake > metal homeostasis > copper > regulation > bHLH-Ib-class iron/copper homeostasis regulator (2):
Pahal.5G016500, Pahal.9G532100
